Fatty acid biosynthesis in Prevotella heparinolytica
Subsystem of 28113.3 (emmamglass/ProbioticsAndWomensHealth), a genome-scale metabolic model of Prevotella heparinolytica. It holds 42 reactions and 17 genes.
The model file names no subsystems; reactions are grouped by the subsystem or pathway that their identifiers have in BiGG, VMH, KEGG or MetaCyc, so a group may be only a fragment of its pathway.
Gene identifiers with a prefix, such as bhf:C3V43_13580, appear to be sequence matches in KEGG and can belong to other species.

1. (3R)-3-Hydroxypalmitoyl-[acyl-carrier-protein]:NADP+ oxidoreductase (rxn31257_c), EC 1.1.1.100, 2.3.1.85, 2.3.1.86
   R-3-hydroxypalmitoyl-acyl-carrierprotein- + NADP + 2 H+ <-> 3-oxohexadecanoyl-acp + NADPH  (cytosol)
   Genes: bhf:C3V43_13580 or bhf:C3V43_07710 or dwd:DSCW_59070

2. 3-oxoacyl-[acyl-carrier-protein] synthase (rxn31276_c), EC 2.3.1.179, 2.3.1.180, 2.3.1.41
   Myristoyl-ACP + Malonyl-acyl-carrierprotein- <-> CO2 + 3-oxohexadecanoyl-acp + ACP  (cytosol)
   Genes: bhf:C3V43_10055

3. Fatty-Acyl-Acp Hydrolase (N-C8:0) (rxn34727_c), EC 3.1.2.-, 3.1.2.14
   H2O + Octanoyl-ACP <-> octanoate + H+ + ACP  (cytosol)
   Genes: bhf:C3V43_05925

4. Fatty-Acyl-Acp Hydrolase (N-C10:0) (rxn34719_c), EC 3.1.2.-, 3.1.2.14
   H2O + Decanoyl-ACP <-> Decanoate + H+ + ACP  (cytosol)
   Genes: bhf:C3V43_05925

5. 3.1.2.21-RXN (rxn37968_c), EC 3.1.2.14
   H2O + Dodecanoyl-ACP <-> ddca + H+ + ACP  (cytosol)
   Genes: bhf:C3V43_05925

6. 3-oxo-hexanoyl-[acyl-carrier protein] synthase (rxn38482_c), EC 2.3.1.179, 2.3.1.180, 2.3.1.41
   Malonyl-acyl-carrierprotein- + Butyryl-ACP <-> CO2 + 3-Oxohexanoyl-[acp] + ACP  (cytosol)
   Genes: bhf:C3V43_10055

7. 3-Hydroxyhexanoyl-[Acyl-Carrier Protein] Reductase (rxn38484_c), EC 1.1.1.100, 2.3.1.85, 2.3.1.86
   D-3-Hydroxyhexanoyl-[acp] + NADP <-> 3-Oxohexanoyl-[acp] + NADPH  (cytosol)
   Genes: bhf:C3V43_13580 or bhf:C3V43_07710 or dwd:DSCW_59070

8. 3-oxo-decanoyl-[acyl-carrier protein] synthase (rxn38486_c), EC 2.3.1.179, 2.3.1.180, 2.3.1.41
   Octanoyl-ACP + Malonyl-acyl-carrierprotein- <-> CO2 + 3-oxodecanoyl-acp + ACP  (cytosol)
   Genes: bhf:C3V43_10055

9. (3R)-3-Hydroxydecanoyl-[acyl-carrier-protein]:NADP+ oxidoreductase (rxn31255_c), EC 1.1.1.100, 2.3.1.85, 2.3.1.86
   (R)-3-Hydroxydecanoyl-[acyl-carrier protein] + NADP <-> 3-oxodecanoyl-acp + NADPH + H+  (cytosol)
   Genes: bhf:C3V43_13580 or bhf:C3V43_07710 or dwd:DSCW_59070

10. Beta-Ketoacyl-Acp Synthetase (rxn38490_c), EC 2.3.1.179, 2.3.1.180, 2.3.1.41
   Dodecanoyl-ACP + Malonyl-acyl-carrierprotein- <-> CO2 + 3-oxotetradecanoyl-acp + ACP  (cytosol)
   Genes: bhf:C3V43_10055

11. 3-Oxo-Meristoyl-[Acyl-Carrier Protein] Reductase (rxn38492_c), EC 1.1.1.100, 2.3.1.85, 2.3.1.86
   NADP + HMA <-> 3-oxotetradecanoyl-acp + NADPH  (cytosol)
   Genes: bhf:C3V43_13580 or bhf:C3V43_07710 or dwd:DSCW_59070

12. 3-oxo-octanoyl-[acyl-carrier protein] synthase (rxn38485_c), EC 2.3.1.179, 2.3.1.180, 2.3.1.41
   H+ + Hexanoyl-ACP + Malonyl-acyl-carrierprotein- <-> CO2 + 3-oxooctanoyl-acp + ACP  (cytosol)
   Genes: bhf:C3V43_10055

13. (3R)-3-Hydroxyoctanoyl-[acyl-carrier-protein]:NADP+ oxidoreductase (rxn31256_c), EC 1.1.1.100, 2.3.1.85, 2.3.1.86
   (R)-3-Hydroxyoctanoyl-[acyl-carrier protein] + NADP <-> 3-oxooctanoyl-acp + NADPH + H+  (cytosol)
   Genes: bhf:C3V43_13580 or bhf:C3V43_07710 or dwd:DSCW_59070

14. Acetoacetyl-[Acyl-Carrier Protein] Synthase (rxn37965_c), EC 2.3.1.179, 2.3.1.180, 2.3.1.41
   Acetyl-ACP + Malonyl-acyl-carrierprotein- <-> CO2 + Acetoacetyl-ACP + ACP  (cytosol)
   Genes: bhf:C3V43_10055

15. (3R)-3-Hydroxybutanoyl-[acyl-carrier protein]:NADP+ oxidoreductase (rxn31254_c), EC 1.1.1.100, 2.3.1.85, 2.3.1.86
   (R)-3-Hydroxybutanoyl-[acyl-carrier protein] + NADP <-> Acetoacetyl-ACP + NADPH  (cytosol)
   Genes: bhf:C3V43_13580 or bhf:C3V43_07710 or dwd:DSCW_59070

16. 3-oxo-dodecanoyl-[acyl-carrier protein] synthase (rxn38487_c), EC 2.3.1.179, 2.3.1.180, 2.3.1.41
   Decanoyl-ACP + Malonyl-acyl-carrierprotein- <-> CO2 + 3-oxododecanoyl-acp + ACP  (cytosol)
   Genes: bhf:C3V43_10055

17. 3-Oxo-Dodecanoyl-[Acyl-Carrier Protein] Reductase (rxn38489_c), EC 1.1.1.100, 2.3.1.85, 2.3.1.86
   D-3-Hydroxydodecanoyl-[acp] + NADP <-> 3-oxododecanoyl-acp + NADPH  (cytosol)
   Genes: bhf:C3V43_13580 or bhf:C3V43_07710 or dwd:DSCW_59070

18. 3-Oxoacyl-[Acyl-Carrier-Protein] Synthase Homolog (rxn30096_c), EC 2.3.1.-, 2.3.1.179, 2.3.1.41
   H+ + hexadecanoyl-acp + Malonyl-acyl-carrierprotein- <-> 3-Oxostearoyl-[acp] + CO2 + ACP  (cytosol)
   Genes: bhf:C3V43_10055

19. FabD (rxn30156_c), EC 2.3.1.39, 2.3.1.85, 2.3.1.86
   H+ + Malonyl-CoA + ACP <-> CoA + Malonyl-acyl-carrierprotein-  (cytosol)
   Genes: bhf:C3V43_03080

20. Oleoyl-[Acyl-Carrier-Protein] Hydrolase (rxn31328_c), EC 2.3.1.85, 3.1.2.14
   H2O + hexadecanoyl-acp <-> Palmitate + ACP  (cytosol)

21. Acyl-Coenzyme A Ligase (rxn37337_c), EC 6.2.1.3
   Palmitate + ATP + CoA -> Palmitoyl-CoA + PPi + AMP + H+  (cytosol)
   Genes: btm:MC28_G061 or bli:BL01325 or bhf:C3V43_00210 or bhf:C3V43_10695 or bhf:C3V43_13305 or bhf:C3V43_02855 or cdy:F3K33_18190

22. C-acyltransferase(decarboxylating, oxoacyl- and enoyl-reducing) (rxn31275_c), EC 1.3.1.9, 2.3.1.86
   NAD + Myristoyl-ACP <-> (2E)-Tetradecenoyl-[acp] + NADH + 2 H+  (cytosol)
   Genes: bhf:C3V43_13265 or stk:STP_0206 or bzg:C4H11_12715

23. Fatty-Acid Synthase (rxn31326_c), EC 2.3.1.85, 2.3.1.86, 4.2.1.59
   HMA <-> H2O + (2E)-Tetradecenoyl-[acp]  (cytosol)
   Genes: bhf:C3V43_11875

24. C-acyltransferase(decarboxylating, oxoacyl- and enoyl-reducing and (rxn30116_c), EC 1.3.1.10, 2.3.1.85
   NADP + Myristoyl-ACP <-> NADPH + 2 H+ + (2E)-Tetradecenoyl-[acp]  (cytosol)
   Genes: bzg:C4H11_12715

25. Fatty-Acid Synthase (rxn31323_c), EC 2.3.1.85, 2.3.1.86, 4.2.1.58
   (R)-3-Hydroxyoctanoyl-[acyl-carrier protein] <-> H2O + (2E)-Octenoyl-[acp]  (cytosol)
   Genes: bhf:C3V43_11875

26. Trans Oct-2-Enoyl-[Acp] Reductase (rxn25746_c), EC 1.3.1.9, 2.3.1.86
   NAD + Octanoyl-ACP <-> (2E)-Octenoyl-[acp] + NADH + H+  (cytosol)
   Genes: bhf:C3V43_13265 or stk:STP_0206 or bzg:C4H11_12715

27. Enoyl-[Acyl-Carrier-Protein] Reductase (Nadph) (N-C8:0) (rxn34718_c), EC 1.3.1.10, 1.3.1.39, 2.3.1.85
   NADPH + H+ + (2E)-Octenoyl-[acp] <-> NADP + Octanoyl-ACP  (cytosol)
   Genes: bzg:C4H11_12715

28. Fatty-Acid Synthase (rxn31322_c), EC 2.3.1.85, 2.3.1.86, 4.2.1.58
   D-3-Hydroxyhexanoyl-[acp] <-> H2O + (2E)-Hexenoyl-[acp]  (cytosol)
   Genes: bhf:C3V43_11875

29. Trans Hex-2-Enoyl-[Acp]-Reductase (rxn25745_c), EC 1.3.1.9, 2.3.1.86
   Hexanoyl-ACP + NAD <-> (2E)-Hexenoyl-[acp] + NADH + H+  (cytosol)
   Genes: bhf:C3V43_13265 or stk:STP_0206 or bzg:C4H11_12715

30. Enoyl-[Acyl-Carrier-Protein] Reductase (Nadph) (N-C6:0) (rxn34717_c), EC 1.3.1.10, 1.3.1.39, 2.3.1.85
   NADPH + H+ + (2E)-Hexenoyl-[acp] <-> NADP + Hexanoyl-ACP  (cytosol)
   Genes: bzg:C4H11_12715

31. Fatty-Acid Synthase (rxn31324_c), EC 2.3.1.85, 2.3.1.86, 4.2.1.58
   (R)-3-Hydroxydecanoyl-[acyl-carrier protein] <-> H2O + H+ + (2E)-Decenoyl-[acp]  (cytosol)
   Genes: bhf:C3V43_11875

32. 2enoyl-acp reductase (c10:0) (rxn31272_c), EC 1.3.1.9, 2.3.1.86
   Decanoyl-ACP + NAD <-> (2E)-Decenoyl-[acp] + NADH + 2 H+  (cytosol)
   Genes: bhf:C3V43_13265 or stk:STP_0206 or bzg:C4H11_12715

33. Enoyl-[Acyl-Carrier-Protein] Reductase (Nadph) (N-C10:0) (rxn34709_c), EC 1.3.1.10, 2.3.1.85
   NADPH + 2 H+ + (2E)-Decenoyl-[acp] <-> NADP + Decanoyl-ACP  (cytosol)
   Genes: bzg:C4H11_12715

34. Crotonoyl-[Acyl-Carrier-Protein] Hydratase (rxn31321_c), EC 4.2.1.58
   (R)-3-Hydroxybutanoyl-[acyl-carrier protein] <-> H2O + But-2-enoyl-[acyl-carrier protein]  (cytosol)
   Genes: bhf:C3V43_11875

35. 2enoyl-acp reductase (c4:0) (rxn31253_c), EC 1.3.1.9, 2.3.1.86
   Butyryl-ACP + NAD <-> But-2-enoyl-[acyl-carrier protein] + NADH + 2 H+  (cytosol)
   Genes: bhf:C3V43_13265 or stk:STP_0206 or bzg:C4H11_12715

36. Enoyl-[Acyl-Carrier-Protein] Reductase (Nadph) (N-C4:0) (rxn34716_c), EC 1.3.1.10
   NADPH + 2 H+ + But-2-enoyl-[acyl-carrier protein] <-> NADP + Butyryl-ACP  (cytosol)
   Genes: bzg:C4H11_12715

37. Fatty-Acid Synthase (rxn31325_c), EC 2.3.1.85, 2.3.1.86, 4.2.1.58
   D-3-Hydroxydodecanoyl-[acp] <-> H2O + (2E)-Dodecenoyl-[acp]  (cytosol)
   Genes: bhf:C3V43_11875

38. Trans Dodec-2-Enoyl-[Acp] Reductase (rxn25749_c), EC 1.3.1.9, 2.3.1.86
   NAD + Dodecanoyl-ACP <-> (2E)-Dodecenoyl-[acp] + NADH + 2 H+  (cytosol)
   Genes: bhf:C3V43_13265 or stk:STP_0206 or bzg:C4H11_12715

39. Enoyl-[Acyl-Carrier-Protein] Reductase (Nadph) (N-C12:0) (rxn34710_c), EC 1.3.1.10, 1.3.1.39, 2.3.1.85
   NADPH + 2 H+ + (2E)-Dodecenoyl-[acp] <-> NADP + Dodecanoyl-ACP  (cytosol)
   Genes: bzg:C4H11_12715

40. Fatty-Acid Synthase (rxn31327_c), EC 2.3.1.85, 2.3.1.86, 4.2.1.61
   2 H+ + R-3-hydroxypalmitoyl-acyl-carrierprotein- <-> H2O + (2E)-Hexadecenoyl-[acp]  (cytosol)
   Genes: bhf:C3V43_11875

41. 2enoyl-acp reductase (c16:0) (rxn31277_c), EC 1.3.1.9, 2.3.1.86
   hexadecanoyl-acp + NAD <-> (2E)-Hexadecenoyl-[acp] + NADH + H+  (cytosol)
   Genes: bhf:C3V43_13265 or stk:STP_0206 or bzg:C4H11_12715

42. Hexadecanoyl-[Acyl-Carrier Protein:Malonyl-Coa (rxn31887_c), EC 1.3.1.10, 2.3.1.85
   NADPH + H+ + (2E)-Hexadecenoyl-[acp] <-> NADP + hexadecanoyl-acp  (cytosol)
   Genes: bzg:C4H11_12715